phaeogem Fistulifera solaris: heme b biosynthesis V (aerobic)
Organism: Fistulifera solaris
3 reactions and 20 genes.

- protoheme + 2 H+ ⇌ protoporphyrin IX + Fe2+ in the cytosol. protoporphyrin/coproporphyrin ferrochelatase, encoded by (FisN_5Lh034 and FisN_5Hh034) or (FisN_6Hh053 and FisN_6Lh053) or (FisN_18Lh102 and FisN_18Hh102).
- uroporphyrinogen-III + 4 H+ → coproporphyrinogen III + 4 CO2 in the cytosol. uroporphyrinogen decarboxylase, encoded by (FisN_8Hh174 and FisN_8Lh174) or (FisN_8Lh243 and FisN_8Hh243) or (FisN_16Hh066 and FisN_16Lh066).
- coproporphyrinogen III + dioxygen + 2 H+ → protoporphyrinogen IX + 2 CO2 + 2 H2O in the cytosol. coproporphyrinogen III oxidase, encoded by (FisN_2Hh337 and FisN_2Lh337 and FisN_23Hh056 and FisN_23Lh056) or (FisN_41Hh008 and FisN_41Lh008) or (FisN_2Hh337 and FisN_2Lh337) or (FisN_1Hh242 and FisN_1Lh242).

Genes: FisN_5Lh034, FisN_5Hh034, FisN_6Hh053, FisN_6Lh053, FisN_18Lh102, FisN_18Hh102, FisN_2Hh337, FisN_2Lh337, FisN_23Hh056, FisN_23Lh056, FisN_41Hh008, FisN_41Lh008, FisN_1Hh242, FisN_1Lh242, FisN_8Hh174, FisN_8Lh174, FisN_8Lh243, FisN_8Hh243, FisN_16Hh066, FisN_16Lh066